FMN biosynthesis in Gloeophyllum trabeum ATCC 11539

Class: Cofactor biosynthesis. Proteins placed by automatic annotation (unreviewed entries).

Other members. Genes: GLOTRDRAFT_109765 (S7S1F8)
